L-proline degradation into L-glutamate in Natronobacterium lacisalsi AJ5

Class: Amino-acid degradation. Proteins placed by automatic annotation (unreviewed entries).

Sub-pathway: L-glutamate from L-proline
Step 1 of 2: proline dehydrogenase (EC 1.5.5.2). Genes: C445_17771 (M0L4L3), C445_04198 (M0LR25)
  L-proline + a quinone = (S)-1-pyrroline-5-carboxylate + a quinol + H(+) [RHEA:23784]
